Protoporphyrin-IX biosynthesis in Pseudomonas paraeruginosa

Class: Porphyrin-containing compound metabolism. Proteins placed by automatic annotation (unreviewed entries).

Sub-pathway: 5-aminolevulinate from L-glutamyl-tRNA(Glu)
Step 1 of 2: glutamyl-tRNA reductase (EC 1.2.1.70). Genes: hemA (CSB93_0181, A0A2R3IZZ9)
  (S)-4-amino-5-oxopentanoate + tRNA(Glu) + NADP(+) = L-glutamyl-tRNA(Glu) + NADPH + H(+) [RHEA:12344]
Step 2 of 2: glutamate-1-semialdehyde 2,1-aminomutase (EC 5.4.3.8). Genes: hemL (CSB93_2276, A0A2R3IM23)
  (S)-4-amino-5-oxopentanoate = 5-aminolevulinate [RHEA:14265]

Sub-pathway: coproporphyrinogen-III from 5-aminolevulinate
Step 1 of 4: porphobilinogen synthase (EC 4.2.1.24). Genes: hemB (CSB93_0852, A0A2R3IW84)
  2 5-aminolevulinate = porphobilinogen + 2 H2O + H(+) [RHEA:24064]
Step 2 of 4: hydroxymethylbilane synthase (EC 2.5.1.61). Genes: hemC (CSB93_0871, A0A2R3IRE5)
  4 porphobilinogen + H2O = hydroxymethylbilane + 4 NH4(+) [RHEA:13185]
Step 3 of 4: uroporphyrinogen-III synthase (EC 4.2.1.75). Genes: hemD (CSB93_0870, A0A2R3J464)
  hydroxymethylbilane = uroporphyrinogen III + H2O [RHEA:18965]
Step 4 of 4: uroporphyrinogen decarboxylase (EC 4.1.1.37). Genes: hemE (CSB93_0592, A0A2R3IZC9)
  uroporphyrinogen III + 4 H(+) = coproporphyrinogen III + 4 CO2 [RHEA:19865]

Sub-pathway: protoporphyrinogen-IX from coproporphyrinogen-III (AdoMet route)
Step 1 of 1: coproporphyrinogen dehydrogenase (EC 1.3.98.3). Genes: hemN (CSB93_5079, A0A2R3IQ86)
  coproporphyrinogen III + 2 S-adenosyl-L-methionine = protoporphyrinogen IX + 2 5'-deoxyadenosine + 2 L-methionine + 2 CO2 [RHEA:15425]

Sub-pathway: protoporphyrinogen-IX from coproporphyrinogen-III (O2 route)
Step 1 of 1: coproporphyrinogen oxidase (EC 1.3.3.3). Genes: hemF (CSB93_1256, A0A2R3J382)
  coproporphyrinogen III + O2 + 2 H(+) = protoporphyrinogen IX + 2 CO2 + 2 H2O [RHEA:18257]

Sub-pathway: protoporphyrin-IX from protoporphyrinogen-IX
Step 1 of 1. Genes: CSB93_1949 (A0A2R3IZJ4)
  protoporphyrinogen IX + 3 A = protoporphyrin IX + 3 AH2 [RHEA:62000]
